L-methionine biosynthesis via de novo pathway in Candidatus Rhodobacter oscarellae

Class: Amino-acid biosynthesis. Proteins placed by automatic annotation (unreviewed entries).

Sub-pathway: L-homocysteine from O-succinyl-L-homoserine
Step 1 of 1. Genes: metZ (AIOL_001475, A0A0J9E0Q6)
  O-succinyl-L-homoserine + hydrogen sulfide = L-homocysteine + succinate [RHEA:27826]

Sub-pathway: L-homoserine from L-aspartate
Step 1 of 3: aspartate kinase (EC 2.7.2.4). Genes: AIOL_002104 (A0A0J9E5S7)
  L-aspartate + ATP = 4-phospho-L-aspartate + ADP [RHEA:23776]
Step 2 of 3: aspartate-semialdehyde dehydrogenase (EC 1.2.1.11). Genes: asd (AIOL_003708, A0A0J9EAN9)
  L-aspartate 4-semialdehyde + phosphate + NADP(+) = 4-phospho-L-aspartate + NADPH + H(+) [RHEA:24284]

Sub-pathway: O-acetyl-L-homoserine from L-homoserine
Step 1 of 1: homoserine O-acetyltransferase (EC 2.3.1.31). Genes: metAA (AIOL_002445, A0A0J9E3W3)
  L-homoserine + acetyl-CoA = O-acetyl-L-homoserine + CoA [RHEA:13701]

Not placed at a step:
Other members. Genes: AIOL_002970 (A0A0J9E5H9)
